Organism: Neochlamydia S13, genome GCF_000648235.2 (Chlamydiota); 1 of 46 orthologous groups of one pathway present.

- Csa3, CRISPR-associated protein Csa3, CARF domain (COG3415): TY21_RS00345 (WP_042243465.1, 122 aa), TY21_RS01330 (WP_130589469.1, 169 aa), TY21_RS02640 (WP_079979812.1, 295 aa), TY21_RS04620 (WP_042239363.1, 122 aa), TY21_RS04875 (WP_130589547.1, 122 aa), TY21_RS06670 (WP_042242042.1, 122 aa), TY21_RS06860 (WP_042241597.1, 310 aa), TY21_RS06865 (WP_130589601.1, 122 aa), TY21_RS06980 (WP_042240607.1, 182 aa), TY21_RS07010 (WP_130589608.1, 122 aa), TY21_RS08860 (WP_130589665.1, 122 aa), TY21_RS10400 (WP_052354634.1, 168 aa), TY21_RS10700 (WP_130589767.1, 122 aa)
Not found in this genome: Cas3 (COG1203), Csm5 (COG1332), Cmr4 (COG1336), Csm3 (COG1337), Cas2 (COG1343), Cas10 (COG1353), Cmr1 (COG1367), Csm2 (COG1421), Cas4 (COG1468), Csx1 (COG1517), Cas1 (COG1518), Csm4 (COG1567), Cas6 (COG1583), Cmr6 (COG1604), Cas5 (COG1688), Cmr3 (COG1769), Cas7 (COG1857), Cas3 (COG2254), Cmr5 (COG3337), Cas9 (COG3513), Cas7 (COG3649), Csm6 (COG4006), Cas4 (COG4343), Cas6a (COG5551), Cas10d (COG5930), Cas12a (COG5931), Cas3f (COG5932), Cas5f (COG5933), Cas6e (COG5934), Cas6f (COG5935), Cas7f (COG5936), Cas8a4 (COG5937), Cas8b1 (COG5938), Cas8b2 (COG5939), Cas8b3 (COG5940), Cas8c (COG5941), Cas8e (COG5942), Cas8f (COG5943), Cas8g1 (COG5944), Csb1gr7 (COG5945), Csb5gr5 (COG5946), Csc1gr5 (COG5947), Csc2gr7 (COG5948), Cse2gr11 (COG5949), Csx10gr5 (COG5950)

Pathway or system: CRISPR-Cas system.
